Fatty acid beta-oxidation in Aquibacillus halophilus

Class: Lipid metabolism. Proteins placed by automatic annotation (unreviewed entries).

Member: 3-hydroxyacyl-CoA dehydrogenase (EC 1.1.1.35). Genes: GH741_18770 (A0A6A8DGC2)
  a (3S)-3-hydroxyacyl-CoA + NAD(+) = a 3-oxoacyl-CoA + NADH + H(+) [RHEA:22432]
